L-rhamnose degradation in Prevotella pectinovora

Class: Carbohydrate degradation. Proteins placed by automatic annotation (unreviewed entries).

Sub-pathway: glycerone phosphate from L-rhamnose
Step 1 of 3: L-rhamnose isomerase (EC 5.3.1.14). Genes: rhaA (ST44_06910, A0A0D0IU02)
  L-rhamnopyranose = L-rhamnulose [RHEA:23160]
